CDP-diacylglycerol biosynthesis in Escherichia coli O139:H28 str. E24377A

Class: Phospholipid metabolism. Proteins placed by automatic annotation (unreviewed entries).

Sub-pathway: CDP-diacylglycerol from sn-glycerol 3-phosphate
Step 2 of 3: 1-acylglycerol-3-phosphate O-acyltransferase (EC 2.3.1.51). Genes: plsC (EcE24377A_3486, A7ZRQ4)
  a 1-acyl-sn-glycero-3-phosphate + an acyl-CoA = a 1,2-diacyl-sn-glycero-3-phosphate + CoA [RHEA:19709]
Step 3 of 3: phosphatidate cytidylyltransferase (EC 2.7.7.41). Genes: cdsA1 (EcE24377A_0179, A7ZHR5), cdsA2 (EcE24377A_1590, A7ZLK5)
  a 1,2-diacyl-sn-glycero-3-phosphate + CTP + H(+) = a CDP-1,2-diacyl-sn-glycerol + diphosphate [RHEA:16229]
